RNA biosynthesis > organelle machinery > RNA polymerase activities > nuclear-encoded organellar RNA polymerase (NEP)
Populus trichocarpa, MapMan bin assignment (PLAZA 5.0)

Identifier: 15.6.1.1
Parent bin: RNA biosynthesis > organelle machinery > RNA polymerase activities

Genes assigned to this bin (6):
- LOC7483911 (DNA-directed RNA polymerase 1B, mitochondrial)
- LOC7489426 (DNA-directed RNA polymerase 3, chloroplastic)
- LOC7485262 (DNA-directed RNA polymerase 3, chloroplastic)
- LOC7489398 (DNA-directed RNA polymerase 1B, mitochondrial)
- LOC18097654 (DNA-directed RNA polymerase 2B, chloroplastic/mitochondrial)
- LOC18107462 (DNA-directed RNA polymerase 2, chloroplastic/mitochondrial)
